MapMan bin: Solute transport > primary active transport > P-type ATPase superfamily > P1 family > P1B-type heavy metal cation-transporting ATPase (HMA)
Species: Physcomitrium patens
Database: MapMan bin assignment (MapMan store resource 542)
Identifier: 24.1.2.1.1
Parent bin: Solute transport > primary active transport > P-type ATPase superfamily > P1 family

Genes assigned to this bin (21):
pp3c15_4170v3.1, pp3c16_16360v3.1, pp3c18_10710v3.1, pp3c1_2700v3.1, pp3c1_2710v3.1, pp3c1_2740v3.1, pp3c1_2770v3.1, pp3c1_2880v3.1, pp3c1_2920v3.1, pp3c1_2960v3.1, pp3c1_2980v3.1, pp3c20_13520v3.1, pp3c22_10860v3.1, pp3c2_8660v3.1, pp3c3_31850v3.1, pp3c4_3060v3.1, pp3c6_24750v3.1, pp3c8_13750v3.1, pp3s34_20v3.1, pp3s37_140v3.1, pp3s37_40v3.1
